Organism: Mogibacterium pumilum. Proteins placed by automatic annotation (unreviewed entries).

Member: D-alanine--D-alanine ligase (EC 6.3.2.4). Genes: ddl (AXF17_01490, A0A223AQM4)
  2 D-alanine + ATP = D-alanyl-D-alanine + ADP + phosphate + H(+) [RHEA:11224]
Member: UDP-N-acetylmuramate dehydrogenase (EC 1.3.1.98). Genes: murB (AXF17_02475, A0A223AR50)
  UDP-N-acetyl-alpha-D-muramate + NADP(+) = UDP-N-acetyl-3-O-(1-carboxyvinyl)-alpha-D-glucosamine + NADPH + H(+) [RHEA:12248]
Member: glutamate racemase (EC 5.1.1.3). Genes: murI (AXF17_04640, A0A223ASA3)
  L-glutamate = D-glutamate [RHEA:12813]
Member: UDP-N-acetylmuramoyl-L-alanine--D-glutamate ligase (EC 6.3.2.9). Genes: murD (AXF17_05010, A0A223ASA4)
  UDP-N-acetyl-alpha-D-muramoyl-L-alanine + D-glutamate + ATP = UDP-N-acetyl-alpha-D-muramoyl-L-alanyl-D-glutamate + ADP + phosphate + H(+) [RHEA:16429]
Member: UDP-N-acetylglucosamine 1-carboxyvinyltransferase (EC 2.5.1.7). Genes: murA (AXF17_07875, A0A223ATM3)
  phosphoenolpyruvate + UDP-N-acetyl-alpha-D-glucosamine = UDP-N-acetyl-3-O-(1-carboxyvinyl)-alpha-D-glucosamine + phosphate [RHEA:18681]
Member: UDP-N-acetylmuramate--L-alanine ligase (EC 6.3.2.8). Genes: murC (AXF17_05150, A0A223ASF6)
  UDP-N-acetyl-alpha-D-muramate + L-alanine + ATP = UDP-N-acetyl-alpha-D-muramoyl-L-alanine + ADP + phosphate + H(+) [RHEA:23372]
Member: peptidoglycan glycosyltransferase (EC 2.4.99.28). Genes: AXF17_05335 (A0A223ASG3), AXF17_05730 (A0A223ASL9)
  [GlcNAc-(1->4)-Mur2Ac(oyl-L-Ala-gamma-D-Glu-L-Lys-D-Ala-D-Ala)](n)-di-trans,octa-cis-undecaprenyl diphosphate + beta-D-GlcNAc-(1->4)-Mur2Ac(oyl-L-Ala-gamma-D-Glu-L-Lys-D-Ala-D-Ala)-di-trans,octa-cis-undecaprenyl diphosphate = [GlcNAc-(1->4)-Mur2Ac(oyl-L-Ala-gamma-D-Glu-L-Lys-D-Ala-D-Ala)](n+1)-di-trans,octa-cis-undecaprenyl diphosphate + di-trans,octa-cis-undecaprenyl diphosphate + H(+) [RHEA:23708]
Member: UDP-N-acetylmuramoyl-tripeptide--D-alanyl-D-alanine ligase (EC 6.3.2.10). Genes: murF (AXF17_05000, A0A223ASD0)
  D-alanyl-D-alanine + UDP-N-acetyl-alpha-D-muramoyl-L-alanyl-gamma-D-glutamyl-meso-2,6-diaminopimelate + ATP = UDP-N-acetyl-alpha-D-muramoyl-L-alanyl-gamma-D-glutamyl-meso-2,6-diaminopimeloyl-D-alanyl-D-alanine + ADP + phosphate + H(+) [RHEA:28374]
Member: phospho-N-acetylmuramoyl-pentapeptide-transferase (EC 2.7.8.13). Genes: mraY (AXF17_05005, A0A223ASD5)
  UDP-N-acetyl-alpha-D-muramoyl-L-alanyl-gamma-D-glutamyl-meso-2,6-diaminopimeloyl-D-alanyl-D-alanine + di-trans,octa-cis-undecaprenyl phosphate = di-trans,octa-cis-undecaprenyl diphospho-N-acetyl-alpha-D-muramoyl-L-alanyl-D-glutamyl-meso-2,6-diaminopimeloyl-D-alanyl-D-alanine + UMP [RHEA:28386]
Member: undecaprenyldiphospho-muramoylpentapeptide beta-N-acetylglucosaminyltransferase (EC 2.4.1.227). Genes: murG (AXF17_05020, A0A223ASH5)
  di-trans,octa-cis-undecaprenyl diphospho-N-acetyl-alpha-D-muramoyl-L-alanyl-D-glutamyl-meso-2,6-diaminopimeloyl-D-alanyl-D-alanine + UDP-N-acetyl-alpha-D-glucosamine = di-trans,octa-cis-undecaprenyl diphospho-[N-acetyl-alpha-D-glucosaminyl-(1->4)]-N-acetyl-alpha-D-muramoyl-L-alanyl-D-glutamyl-meso-2,6-diaminopimeloyl-D-alanyl-D-alanine + UDP + H(+) [RHEA:31227]
Member: lipid II isoglutaminyl synthase (glutamine-hydrolyzing) (EC 6.3.5.13). Genes: murT (AXF17_06100, A0A223ASU6)
  beta-D-GlcNAc-(1->4)-Mur2Ac(oyl-L-Ala-gamma-D-Glu-L-Lys-D-Ala-D-Ala)-di-trans,octa-cis-undecaprenyl diphosphate + L-glutamine + ATP + H2O = beta-D-GlcNAc-(1->4)-Mur2Ac(oyl-L-Ala-D-isoglutaminyl-L-Lys-D-Ala-D-Ala)-di-trans,octa-cis-undecaprenyl diphosphate + L-glutamate + ADP + phosphate + H(+) [RHEA:57928]
  beta-D-GlcNAc-(1->4)-Mur2Ac(oyl-L-Ala-gamma-D-O-P-Glu-L-Lys-D-Ala-D-Ala)-di-trans,octa-cis-undecaprenyl diphosphate + NH4(+) = beta-D-GlcNAc-(1->4)-Mur2Ac(oyl-L-Ala-D-isoglutaminyl-L-Lys-D-Ala-D-Ala)-di-trans,octa-cis-undecaprenyl diphosphate + phosphate + H(+) [RHEA:57932]
  beta-D-GlcNAc-(1->4)-Mur2Ac(oyl-L-Ala-gamma-D-Glu-L-Lys-D-Ala-D-Ala)-di-trans,octa-cis-undecaprenyl diphosphate + ATP = beta-D-GlcNAc-(1->4)-Mur2Ac(oyl-L-Ala-gamma-D-O-P-Glu-L-Lys-D-Ala-D-Ala)-di-trans,octa-cis-undecaprenyl diphosphate + ADP [RHEA:59488]
Other members. Genes: AXF17_03740 (A0A223ARQ4), AXF17_04620 (A0A223AS68), AXF17_05135 (A0A223ASE9), AXF17_07230 (A0A223ATB2)

Pathway: peptidoglycan biosynthesis (cell wall biogenesis) in Mogibacterium pumilum.
